Thiamine biosynthesis in Frigoriglobus tundricola PL17

Genome GCF_013128195.2 (Planctomycetota); 6 of 11 orthologous groups present.

- ThiC, 4-amino-2-methyl-5-hydroxymethylpyrimidine (HMP) synthase ThiC (COG0422; EC 4.1.99.17): FTUN_RS14215 (WP_171471376.1, 372 aa), FTUN_RS37800 (WP_315854398.1, 483 aa)
- ThiS, Sulfur carrier protein ThiS (COG2104): FTUN_RS22325 (WP_171472784.1, 344 aa)
- ThiE, Thiamine monophosphate synthase (COG0352; EC 2.5.1.3): FTUN_RS42465 (WP_171474818.1, 533 aa)
- ThiG, Thiazole synthase ThiGH, ThiG subunit (COG2022; EC 2.8.1.10): FTUN_RS22325 (WP_171472784.1, 344 aa)
- ThiH, 2-iminoacetate synthase ThiH (COG1060; EC 4.1.99.19): FTUN_RS14540 (WP_171471433.1, 380 aa), FTUN_RS25520 (WP_171473355.1, 375 aa)
- ThiL, Thiamine monophosphate kinase (COG0611; EC 2.7.4.16): FTUN_RS41645 (WP_227254555.1, 378 aa)
Not found in this genome: ThiD (COG0351), ThiI (COG0301), ThiM (COG2145), ThiN (COG1564), ThiR (COG1992)
